A KEGG organism pathway
Organism: Staphylococcus gallinarum (Prokaryotes > Bacteria > Bacilli > Staphylococcus)
The steps and any description are KEGG's general ones. This genome's genes are matched to them by orthology.
Only part of this genome's gene assignments is listed here.

## Reactions
* Lactoyl-CoA => (S)-Lactate. Lactoyl-CoA + Acetate <=> (S)-Lactate + Acetyl-CoA (R05508, EC 2.8.3.1). Catalysed by propionate CoA-transferase: K3U27_11525.

This pathway is Styrene degradation - Staphylococcus gallinarum.
KEGG pathway sgai00643
Class: Metabolism > Xenobiotics biodegradation and metabolism
